One subsystem of EMBL GEMs Streptomyces guanduensis CGMCC 4 2022, a genome-scale metabolic model of Streptomyces guanduensis CGMCC 4 2022: 6 reactions and 3 genes.
The model file names no subsystems; reactions are grouped by the subsystem or pathway that their identifiers have in BiGG, VMH, KEGG or MetaCyc, so a group may be only a fragment of its pathway.

1. Alpha-glucuronidase, de-branching xylan
   H2O + Xylan (4 backbone units, 1 glcur side chain) ⇌ D-Glucuronate + Xylotetraose  (cytosol)

2. Exo-xylosidase
   3 H2O + Xylotetraose ⇌ 4 D-Xylose  (cytosol)
   Genes: WP_093782506.1 or WP_093782715.1

3. Exo-xylosidase
   2 H2O + Xylotriose ⇌ 3 D-Xylose  (cytosol)
   Genes: WP_093782506.1 or WP_093782715.1

4. Exo-xylosidase
   H2O + Xylobiose ⇌ 2 D-Xylose  (cytosol)
   Genes: WP_093782506.1 or WP_093782715.1

5. Xylanase (endo-acting) (extracellular)
   H2O + Xylan (12 backbone units, 3 glcur side chain) → Xylan (4 backbone units, 1 glcur side chain) + Xylan (8 backbone units, 2 glcur side chain)  (extracellular space)
   Genes: WP_093782749.1

6. Xylanase (endo-acting) (extracellular)
   H2O + Xylan (8 backbone units, 2 glcur side chain) → 2 Xylan (4 backbone units, 1 glcur side chain)  (extracellular space)
   Genes: WP_093782749.1

Genes: WP_093782749.1, WP_093782506.1, WP_093782715.1

Subsystem: Xylan Metabolism